MapMan bin: Protein biosynthesis > aminoacyl-tRNA synthetase activities > isoleucine-tRNA ligase
Species: Micromonas commoda
Database: MapMan bin assignment (PLAZA 5.0)
Identifier: 17.2.11
Parent bin: Protein biosynthesis > aminoacyl-tRNA synthetase activities

Genes assigned to this bin (2):
- MCO01G256
- MCO13G360
